Carbohydrate-active enzymes of one genome, by CAZy family (JGI protein ids).
Glycoside Hydrolases (GH) in 155 proteins; GlycosylTransferases (GT) in 93 proteins; Polysaccharide Lyases (PL) in 1 proteins; Carbohydrate Esterases (CE) in 7 proteins; Auxiliary Activitys (AA) in 41 proteins; Carbohydrate-Binding Modules (CBM) in 12 proteins

GH1
  111493
GH2
  110524
  104785
  106536
GH3
  107749
  112181
  111273
  110007
  106920
  109921
  107035
  113676
  103835
GH5
  111116
  112918
  106443
  111611
  104067
  112669
  111540
  111003
GH10
  104063
GH11
  108022
GH12
  107009
GH13
  108927
  111072
  108474
  104162
  105204
  107483
  107115
  105391
GH13+GH133
  112663
GH13+GT5
  107341
GH15
  112490
GH15+CBM20
  108156
GH16
  105133
  111359
  112867
  112351
  104434
  107672
  105997
  109186
  113955
  111016
  112887
  106080
  107232
  103968
  110096
  106592
GH16+CBM50
  112391
GH17
  105515
  108557
  107616
  109166
  105820
  113008
  106299
GH18
  106387
  103838
  105724
  105709
GH20
  112269
  111900
GH27
  112124
  112988
GH28
  107929
  111019
  103845
  108133
  106710
GH30
  107658
  106127
GH31
  105562
  107648
  108586
  111009
  112008
  111775
  112835
  103896
GH32
  112471
GH35
  113193
GH36
  103994
GH37
  106607
GH38
  113614
GH39
  113108
  111982
GH43
  104413
  105858
  107234
  108129
  110643
  104268
GH43+CBMnc
  107516
GH47
  108698
  109165
  113537
  111958
  106654
  113174
  106297
GH51
  112104
GH55
  110493
  103938
GH63
  107440
GH64
  110945
GH65
  108870
GH67
  104257
GH71
  105732
GH72
  109312
  110059
  104353
GH72+CBM43
  113376
GH76
  106224
  109237
  105659
  106890
  106288
GH78
  111593
  108132
  105295
GH79
  113419
  112870
  108287
GH81
  111308
GH105
  103828
GH115
  104064
GH125
  109742
GH127
  104610
  111980
GH128
  111042
  106797
  110420
GH130
  112575
  104876
GH132
  104157
  110523
GH152
  110662
GH154
  109955
GHnc
  107982
  113144
  105214
  109112
  104102
  112146
  103880
  108041
GT1
  111428
  107223
  111367
  105215
  107694
  107935
  113389
  108584
  106238
GT2
  106141
  111741
  107010
  114016
  105288
  110182
  108792
  106500
  114015
  103837
  106783
  105506
  109137
GT3
  106111
GT4
  104054
  105616
  110598
  108053
  109313
  110742
GT8
  107277
  110528
  107499
GT15
  107857
  109528
  109894
  105847
GT20
  106414
  113345
  112723
  113340
GT21
  105503
GT22
  107412
  104617
  112848
  104456
GT24
  106460
GT32
  106755
  106823
  112745
  110139
GT33
  104076
GT34
  111714
  104705
GT35
  111794
GT39
  105957
  112546
GT41
  108729
GT48
  113377
GT50
  112783
GT57
  105343
  111203
GT58
  109353
GT59
  113697
GT62
  107114
  108502
  111816
  109397
GT66
  104648
GT69
  109008
  111888
  103864
  106151
  104002
GT71
  109120
  109404
GT76
  112555
GT90
  109985
  104473
  111486
GT91
  104123
GTnc
  103967
  107673
  106666
  111567
  112744
  111224
  113315
  109671
  106726
  104001
  106730
  111015
PL7
  113916
CE5
  108023
  109697
CE9
  113617
  107748
  112579
CE15
  104357
CE16
  107922
AA1
  107023
  112347
  105364
  113268
  108556
  110987
  111802
  107247
  110644
  103817
  107225
  112206
  105910
AA2
  112900
AA3
  111270
  106859
  104091
  109639
  110659
  113278
  109203
  108816
  110476
  113013
  107226
  107136
  108240
  113452
  112787
AA4
  113477
  106653
  111749
  106633
AA5
  111479
  111480
AA6
  112329
AA9
  109464
AA11
  109414
  105897
AA12
  103998
AA14
  110561
CBM1+GH45
  104015
CBM18+GH16
  110965
CBM21
  110373
CBM48
  106489
  112368
CBM48+GH13
  105479
CBM50
  113748
CBM50+CBM50+GHnc
  105872

Together, these records describe Cladophialophora carrionii CBS 160.54 (Claca1).